Protein lipoylation via endogenous pathway in Streptomyces lunaelactis

Class: Protein modification. Proteins placed by automatic annotation (unreviewed entries).

Sub-pathway: protein N(6)-(lipoyl)lysine from octanoyl-[acyl-carrier-protein]
Step 1 of 2: lipoyl(octanoyl) transferase (EC 2.3.1.181). Genes: lipB (SLUN_10750, A0A2R4TE10)
  octanoyl-[ACP] + L-lysyl-[protein] = N(6)-octanoyl-L-lysyl-[protein] + holo-[ACP] + H(+) [RHEA:17665]
Step 2 of 2: lipoyl synthase (EC 2.8.1.8). Genes: lipA (SLUN_10755, A0A2R4T0G7)
  [[Fe-S] cluster scaffold protein carrying a second [4Fe-4S](2+) cluster] + N(6)-octanoyl-L-lysyl-[protein] + 2 oxidized [2Fe-2S]-[ferredoxin] + 2 S-adenosyl-L-methionine + 4 H(+) = [[Fe-S] cluster scaffold protein] + N(6)-[(R)-dihydrolipoyl]-L-lysyl-[protein] + 4 Fe(3+) + 2 hydrogen sulfide + 2 5'-deoxyadenosine + 2 L-methionine + 2 reduced [2Fe-2S]-[ferredoxin] [RHEA:16585]
